Purine nucleoside salvage in Pedobacter endophyticus

Class: Purine metabolism. Proteins placed by automatic annotation (unreviewed entries).

Other members. Genes: IZT61_18595 (A0A7S9KY88)
